phaeogem Fistulifera solaris: hydroxylated fatty acid biosynthesis (plants)
Organism: Fistulifera solaris
19 reactions and 29 genes.

1. 3-oxo-(11Z)-icos-11-enoyl-CoA synthase (RXN-13322)
   malonyl-CoA + oleoyl-CoA + H+ → (11Z)-3-oxoicosa-11-enoyl-CoA + CO2 + CoA  (cytosol)
   Genes: (FisN_20Hh154 and FisN_20Lh154) or (FisN_9Lh050 and FisN_9Hh050) or (FisN_19Hh180 and FisN_19Lh180 and FisN_19Lh181 and FisN_19Hh181 and FisN_19Hh182 and FisN_19Lh182) or (FisN_9Hh354 and FisN_9Lh354) or (FisN_8Lh102 and FisN_8Hh102) or (FisN_5Lh313 and FisN_9Hh050 and FisN_9Lh050 and FisN_3Hu311 and FisN_5Hh313) or (FisN_3Hu311) or (FisN_5Lh313 and FisN_5Hh313)

2. RXN-14485
   3R-hydroxy-(11Z)-eicos-11-enoyl-CoA → (2E,11Z)-icosa-2,11-dienoyl-CoA + H2O  (cytosol)
   Genes: FisN_5Lh369 and FisN_5Hh369

3. RXN-14486
   (2E,11Z)-icosa-2,11-dienoyl-CoA + NADPH + H+ → (11Z)-icosenoyl-CoA + NADP+  (cytosol)
   Genes: FisN_10Lh098 and FisN_10Hh098

4. RXN-16158
   (11Z)-icosenoyl-CoA + a glycerolipid ⇌ a [glycerolipid]-(11Z)-eicosenoate + CoA  (cytosol)
   Genes: FisN_9Hu149 and FisN_9Lu163

5. oleoyl-CoA 12-hydroxylase (RXN-14488)
   a [glycerolipid]-(11Z)-eicosenoate + 2 a ferrocytochrome b5 + dioxygen + 2 H+ → a [glycerolipid]-lesquerolate + 2 a ferricytochrome b5 + H2O  (cytosol)
   Genes: (FisN_15Lh096 and FisN_15Hh096) or (FisN_10Lh205 and FisN_10Hh205) or (FisN_24Lh059 and FisN_24Hh059)

6. RXN-14491
   a [glycerolipid]-lesquerolate + dioxygen + 2 a ferrocytochrome b5 + 2 H+ → a [glycerolipid]-auricolate + 2 H2O + 2 a ferricytochrome b5  (cytosol)
   Genes: FisN_10Lh205 and FisN_10Hh205

7. RXN-16157
   auricoloyl-CoA + a glycerolipid ⇌ a [glycerolipid]-auricolate + CoA  (cytosol)
   Genes: FisN_9Hu149 and FisN_9Lu163

8. 3-oxo-lesqueroloyl-CoA synthase (RXN-14492)
   malonyl-CoA + ricinoleoyl-CoA + H+ → 3-oxo-lesqueroloyl-CoA + CoA + CO2  (cytosol)
   Genes: (FisN_19Hh180 and FisN_19Lh180 and FisN_19Lh181 and FisN_19Hh181 and FisN_19Hh182 and FisN_19Lh182) or (FisN_8Lh102 and FisN_8Hh102) or (FisN_9Hh354 and FisN_9Lh354) or (FisN_9Lh050 and FisN_9Hh050) or (FisN_5Lh313 and FisN_5Hh313) or (FisN_3Hu311) or (FisN_20Hh154 and FisN_20Lh154) or (FisN_5Lh313 and FisN_9Hh050 and FisN_9Lh050 and FisN_3Hu311 and FisN_5Hh313)

9. 3-hydroxy-lesqueroloyl-CoA dehydratase (RXN-14494)
   3R-hydroxy-lesqueroloyl-CoA → trans-lesqueroloyl-CoA + H2O  (cytosol)
   Genes: FisN_5Lh369 and FisN_5Hh369

10. trans-lesqueroloyl-CoA reductase (RXN-14495)
   trans-lesqueroloyl-CoA + NADPH + H+ → lesqueroloyl-CoA + NADP+  (cytosol)
   Genes: FisN_10Lh098 and FisN_10Hh098

11. RXN-16152
   lesqueroloyl-CoA + a glycerolipid → a [glycerolipid]-lesquerolate + CoA  (cytosol)
   Genes: FisN_9Hu149 and FisN_9Lu163

12. RXN-16150
   densipoloyl-CoA + a glycerolipid ⇌ a [glycerolipid]-densipolate + CoA  (cytosol)
   Genes: FisN_9Hu149 and FisN_9Lu163

13. RXN-16151
   ricinoleoyl-CoA + a glycerolipid ⇌ a [glycerolipid]-ricinoleate + CoA  (cytosol)
   Genes: FisN_9Hu149 and FisN_9Lu163

14. RXN-16149
   a [glycerolipid]-ricinoleate + dioxygen + 2 a ferrocytochrome b5 + 2 H+ → a [glycerolipid]-densipolate + 2 H2O + 2 a ferricytochrome b5  (cytosol)
   Genes: FisN_10Lh205 and FisN_10Hh205

15. RXN-16153
   malonyl-CoA + densipoloyl-CoA + H+ → 3-oxoauricoloyl-CoA + CoA + CO2  (cytosol)
   Genes: (FisN_19Hh180 and FisN_19Lh180 and FisN_19Lh181 and FisN_19Hh181 and FisN_19Hh182 and FisN_19Lh182) or (FisN_8Lh102 and FisN_8Hh102) or (FisN_5Lh313 and FisN_9Hh050 and FisN_9Lh050 and FisN_3Hu311 and FisN_5Hh313) or (FisN_9Lh050 and FisN_9Hh050) or (FisN_9Hh354 and FisN_9Lh354) or (FisN_20Hh154 and FisN_20Lh154) or (FisN_3Hu311) or (FisN_5Lh313 and FisN_5Hh313)

16. RXN-16155
   (3R)-hydroxy-auricoloyl-CoA → (2E,11Z,17Z)-14R-hydroxy-icosa-11,17-trienoyl-CoA + H2O  (cytosol)
   Genes: FisN_5Lh369 and FisN_5Hh369

17. RXN-16156
   (2E,11Z,17Z)-14R-hydroxy-icosa-11,17-trienoyl-CoA + NADPH + H+ → auricoloyl-CoA + NADP+  (cytosol)
   Genes: FisN_10Lh098 and FisN_10Hh098

18. RXN-9670
   oleoyl-CoA + a glycerolipid ⇌ a [glycerolipid]-oleate + CoA  (cytosol)
   Genes: FisN_9Hu149 and FisN_9Lu163

19. RXN-16148
   a [glycerolipid]-oleate + dioxygen + 2 a ferrocytochrome b5 + 2 H+ → a [glycerolipid]-ricinoleate + H2O + 2 a ferricytochrome b5  (cytosol)
   Genes: (FisN_10Lh205 and FisN_10Hh205) or (FisN_15Lh096 and FisN_15Hh096) or (FisN_24Lh059 and FisN_24Hh059)